L-aspartate degradation II

Organism: Quercus lobata
Source: ValleyoakCyc enzyme list, placed on PMN pathways by enzyme name (computationally predicted pathway/genome database)

Steps:
1. L-aspartate + 2-oxoglutarate <=> oxaloacetate + L-glutamate (EC 2.6.1.1; ASPAMINOTRANS-RXN)
   enzyme: aspartate transaminase, encoded by QL06P050316, QL07P032803, QL08P042224, QL02P020044, QL02P032424, QL12P026611, QL12P039426, QL93P0171_0010
2. oxaloacetate + NADH + H+ <=> (S)-malate + NAD+ (EC 1.1.1.37; MALATE-DEH-RXN)
   enzyme: malate dehydrogenase, encoded by QL04P020375, QL04P035380, QL04P035387, QL04P035514, QL04P035524, QL04P035537, QL04P035545, QL04P035554, QL05P020165, QL06P017937, QL06P037998, QL08P026900, QL08P053170, QL01P053722, QL10P017096, QL10P037945, QL02P042020, QL11P027153, QL12P027355, QL12P027377, QL12P041056

Genes (29): QL06P050316, QL07P032803, ASP1, ASP5, QL02P032424, ASP3, ACS12, QL93P0171_0010, QL04P020375, QL04P035380, QL04P035387, QL04P035514, QL04P035524, QL04P035537, QL04P035545, QL04P035554, NADP-ME4, C-NAD-MDH1, QL06P037998, QL08P026900, QL08P053170, QL01P053722, MDH, QL10P037945, QL02P042020, QL11P027153, QL12P027355, QL12P027377, QL12P041056

Identifier: MALATE-ASPARTATE-SHUTTLE-PWY
Pathway class: Generation of Precursor Metabolites and Energy
Evidence in the reference record: computational

Summary (from the reference record of this pathway):
In this eukaryotic route of aspartate degradation, aspartate is converted to malate as part of the reversible malate-aspartate shuttle. This pathway spans the mitochondrial and cytoplasmic spaces, transferring reducing equivalents across the mitochondrial membrane. It is one of several shuttle mechanisms used to transfer electrons from cytosolic NADH produced by glycolysis into the mitochondrion, because NADH itself cannot cross the inner mitochondrial membrane. Inside the mitochondrion, NADH can be oxidized by the electron transport chain to produce ATP.

In the cytosolic reactions of this shuttle shown here, oxaloacetate produced by transamination of aspartate is reduced to malate by electrons from NADH. Malate is transported into the mitochondrial matrix via the malate-α-ketoglutarate carrier. There, malate is oxidized by NAD+ back to oxaloacetate, forming NADH. Mitochondrial oxaloacetate (which also does not readily cross the inner mitochondrial membrane) is transaminated to aspartate, which can be transported back to the cytosol via the glutamate-aspartate carrier. In the cytosol, oxaloacetate is regenerated by transamination of aspartate. Because this shuttle is reversible, electrons from NADH are brought into the mitochondrion when the NADH/NAD+ ratio is higher in the cytosol than in the mitochondrial matrix. The malate-aspartate shuttle yields approximately 3 molecules of ATP per molecule of cytosolic NADH [Voet04].

In mammals, this shuttle is found in liver, heart and kidney. The malate-aspartate shuttle may be present in fungi [PMID 14622413]. In plants, however, a malate/oxaloacetate shuttle has been described [PMID 14671011].

In another route of aspartate degradation in eukaryotes and prokaryotes, aspartate is converted to the corresponding keto acid, oxaloacetate (a TCA cycle I (prokaryotic) intermediate), by the transamination reaction shown here (see pathway L-aspartate degradation I). This reversible reaction also biosynthesizes aspartate (see pathway L-aspartate biosynthesis). In addition, aspartate is a precursor for many other compounds including lysine, threonine, methionine and NAD+ (see aspartate superpathway and pathway L-aspartate biosynthesis). In mammals and most land vertebrates, aspartate can also be degraded by entering the urea cycle at the point of citrulline, and is ultimately converted to fumarate (see pathway urea cycle). In prokaryotes, aspartate can be degraded to fumarate by aspartate ammonia-lyase (see pathway L-glutamate degradation II).
